L-glutamate biosynthesis via GLT pathway in Digitaria exilis

Class: Amino-acid biosynthesis. Proteins placed by automatic annotation (unreviewed entries).

Sub-pathway: L-glutamate from 2-oxoglutarate and L-glutamine (NAD(+) route)
Step 1 of 1: glutamate synthase (NADH) (EC 1.4.1.14). Genes: HU200_047173 (A0A835ED80), HU200_036918 (A0A835EHI4), HU200_026542 (A0A835EX55), HU200_019107 (A0A835F2S9)
  2 L-glutamate + NAD(+) = L-glutamine + 2-oxoglutarate + NADH + H(+) [RHEA:13753]
